Propanoate degradation in Thiohalomonas denitrificans

Class: Organic acid metabolism. Proteins placed by automatic annotation (unreviewed entries).

Member: aconitate hydratase (EC 4.2.1.3); 2-methylisocitrate dehydratase (EC 4.2.1.99). Genes: SAMN03097708_01852 (A0A1G5QD09)
  citrate = D-threo-isocitrate [RHEA:10336]
  (2S,3R)-3-hydroxybutane-1,2,3-tricarboxylate = 2-methyl-cis-aconitate + H2O [RHEA:17941]
